Organism: Oryza sativa Japonica Group
Source: MapMan bin assignment (MapMan store resource 541)

Genes assigned to this bin (2):
- LOC4333435 (serine/threonine-protein kinase SAPK10-like)
- LOC4352660 (serine/threonine-protein kinase SAPK9-like)

MapMan bin: External stimuli response > carbon dioxide > sensing and signalling > signal transducer kinase (OST1)
Identifier: 26.2.1.3
Parent bin: External stimuli response > carbon dioxide > sensing and signalling
